7,8-dihydroneopterin triphosphate biosynthesis in Anaerovibrio lipolyticus

Class: Cofactor biosynthesis. Proteins placed by automatic annotation (unreviewed entries).

Sub-pathway: 7,8-dihydroneopterin triphosphate from GTP
Step 1 of 1: GTP cyclohydrolase I (EC 3.5.4.16). Genes: folE2 (NZ47_12685, A0A0B2JMA5), folE (NZ47_08505, A0A0B2JYL8)
  GTP + H2O = 7,8-dihydroneopterin 3'-triphosphate + formate + H(+) [RHEA:17473]
